Organism: Hymenobacter nivis. Proteins placed by automatic annotation (unreviewed entries).

Sub-pathway: sn-glycerol 3-phosphate from glycerol
Step 1 of 1: glycerol kinase (EC 2.7.1.30). Genes: glpK (EAH73_01940, A0A502HFU8)
  glycerol + ATP = sn-glycerol 3-phosphate + ADP + H(+) [RHEA:21644]

Pathway: glycerol degradation via glycerol kinase pathway (polyol metabolism) in Hymenobacter nivis.
